Dimethylallyl diphosphate biosynthesis in Bartonella tamiae Th239

Class: Isoprenoid biosynthesis. Proteins placed by automatic annotation (unreviewed entries).

Sub-pathway: dimethylallyl diphosphate from (2E)-4-hydroxy-3-methylbutenyl diphosphate
Step 1 of 1: 4-hydroxy-3-methylbut-2-enyl diphosphate reductase (EC 1.17.7.4). Genes: ispH (ME5_00939, J0ZPM4)
  isopentenyl diphosphate + 2 oxidized [2Fe-2S]-[ferredoxin] + H2O = (2E)-4-hydroxy-3-methylbut-2-enyl diphosphate + 2 reduced [2Fe-2S]-[ferredoxin] + 2 H(+) [RHEA:24488]
  dimethylallyl diphosphate + 2 oxidized [2Fe-2S]-[ferredoxin] + H2O = (2E)-4-hydroxy-3-methylbut-2-enyl diphosphate + 2 reduced [2Fe-2S]-[ferredoxin] + 2 H(+) [RHEA:24825]
